Tetrahydrofolate biosynthesis in Zapornia atra

Class: Cofactor biosynthesis. Proteins placed by automatic annotation (unreviewed entries).

Sub-pathway: 5,6,7,8-tetrahydrofolate from 7,8-dihydrofolate
Step 1 of 1: dihydrofolate reductase (EC 1.5.1.3). Genes: Dhfr (ZAPATR_R07812, A0A7L3FYA8)
  (6S)-5,6,7,8-tetrahydrofolate + NADP(+) = 7,8-dihydrofolate + NADPH + H(+) [RHEA:15009]
